MapMan bin: Protein biosynthesis > cytosolic ribosome > large subunit (LSU) > LSU proteome component > RPL14 component
Species: Galdieria sulphuraria
Database: MapMan bin assignment (Mercator4 X4, Ensembl Plants 39)
Identifier: 17.1.1.1.15
Parent bin: Protein biosynthesis > cytosolic ribosome > large subunit (LSU) > LSU proteome component

Genes assigned to this bin (1):
- Gasu_42990 (60S ribosomal protein L14e)
